Asparagine biosynthesis in Parazoarcus communis TSPY31

Genome GCF_003111645.1 (Betaproteobacteria); 1 of 2 orthologous groups present.

- AsnB, Asparagine synthetase B (glutamine-hydrolyzing) (COG0367; EC 6.3.5.4): CEW83_RS07180 (WP_108948737.1, 590 aa), CEW83_RS18775 (WP_108950719.1, 642 aa), CEW83_RS18785 (WP_108950721.1, 642 aa), CEW83_RS18895 (WP_234419101.1, 574 aa)
Not found in this genome: AsnA (COG2502)
